Carnitine biosynthesis in Botrytis paeoniae

Class: Amine and polyamine biosynthesis. Proteins placed by automatic annotation (unreviewed entries).

Member: trimethyllysine dioxygenase (EC 1.14.11.8). Genes: BPAE_0023g00260 (A0A4Z1G470)
  N(6),N(6),N(6)-trimethyl-L-lysine + 2-oxoglutarate + O2 = (3S)-3-hydroxy-N(6),N(6),N(6)-trimethyl-L-lysine + succinate + CO2 [RHEA:14181]
